A KEGG organism pathway
Organism: Silicimonas algicola (Prokaryotes > Bacteria > Alphaproteobacteria > Silicimonas)
The steps and any description are KEGG's general ones. This genome's genes are matched to them by orthology.

Reactions:
  4-Amino-5-hydroxymethyl-2-methylpyrimidine diphosphate + 2-(2-Carboxy-4-methylthiazol-5-yl)ethyl phosphate => Thiamin monophosphate. 4-Amino-5-hydroxymethyl-2-methylpyrimidine diphosphate + 2-(2-Carboxy-4-methylthiazol-5-yl)ethyl phosphate <=> Thiamin monophosphate + Diphosphate + CO2 (R10712, EC 2.5.1.3). Catalysed by thiamine-phosphate pyrophosphorylase: EF888_13650.
  Glycine => Iminoglycine. Glycine + Oxygen <=> Iminoglycine + Hydrogen peroxide (R07463, EC 1.4.3.19). Catalysed by glycine oxidase: EF888_16615.
  Thiamin monophosphate => Thiamine. Thiamin monophosphate + H2O <=> Thiamine + Orthophosphate (R02135, EC 3.1.3.100). Catalysed by ribosome biogenesis GTPase / thiamine phosphate phosphatase: rsgA (EF888_05570).
  Thiamine => Thiamin diphosphate. ATP + Thiamine <=> AMP + Thiamin diphosphate (R00619, EC 2.7.6.2). Catalysed by thiamine pyrophosphokinase: EF888_19060.
  4-Amino-5-hydroxymethyl-2-methylpyrimidine diphosphate + 4-Methyl-5-(2-phosphooxyethyl)thiazole => Thiamin monophosphate. 4-Amino-5-hydroxymethyl-2-methylpyrimidine diphosphate + 4-Methyl-5-(2-phosphooxyethyl)thiazole <=> Diphosphate + Thiamin monophosphate (R03223, EC 2.5.1.3). Catalysed by thiamine-phosphate pyrophosphorylase: EF888_13650.
  Thiamin diphosphate => Thiamin monophosphate. Thiamin diphosphate + H2O <=> Thiamin monophosphate + Orthophosphate (R00615, EC 3.6.1.-). Catalysed by ribosome biogenesis GTPase / thiamine phosphate phosphatase: rsgA.
  Thiamin diphosphate => Thiamin triphosphate. Thiamin diphosphate + ADP <=> Thiamin triphosphate + AMP (R11319, EC 2.7.4.3). Catalysed by adenylate kinase: EF888_20160.
  D-Glyceraldehyde 3-phosphate + Pyruvate => 1-Deoxy-D-xylulose 5-phosphate. Pyruvate + D-Glyceraldehyde 3-phosphate <=> 1-Deoxy-D-xylulose 5-phosphate + CO2 (R05636, EC 2.2.1.7). Catalysed by 1-deoxy-D-xylulose-5-phosphate synthase: dxs (EF888_00635).
  [Enzyme]-cysteine + L-Cysteine => [Enzyme]-S-sulfanylcysteine. [Enzyme]-cysteine + L-Cysteine <=> [Enzyme]-S-sulfanylcysteine + L-Alanine (R07460, EC 2.8.1.7). Catalysed by cysteine desulfurase: EF888_11735.

This pathway is Thiamine metabolism - Silicimonas algicola.
KEGG pathway salo00730
Class: Metabolism > Metabolism of cofactors and vitamins
